A KEGG organism pathway
Organism: Saprospira grandis (Prokaryotes > Bacteria > Bacteroidota > Saprospira)
Projected from a reference pathway through KEGG orthologs, so not all of it need apply to this organism.

## Reactions
5-Carboxy-2-pentenoyl-CoA => (3S)-3-Hydroxyadipyl-CoA. 5-Carboxy-2-pentenoyl-CoA + H2O <=> (3S)-3-Hydroxyadipyl-CoA (R06942, EC 4.2.1.17). Catalysed by 3-hydroxyacyl-CoA dehydrogenase / enoyl-CoA hydratase / 3-hydroxybutyryl-CoA epimerase: fadJ (SGRA_2517).
(3S)-3-Hydroxyadipyl-CoA => 3-Oxoadipyl-CoA. (3S)-3-Hydroxyadipyl-CoA + NAD+ <=> 3-Oxoadipyl-CoA + NADH + H+ (R06941, EC 1.1.1.35). Catalysed by 3-hydroxyacyl-CoA dehydrogenase / enoyl-CoA hydratase / 3-hydroxybutyryl-CoA epimerase: fadJ.

Name of this pathway: Caprolactam degradation - Saprospira grandis
KEGG pathway sgn00930
Class: Metabolism > Xenobiotics biodegradation and metabolism
